Pentose phosphate pathway in Moraxella canis CCUG 8415A 8415T1
Subsystem of AGORA2 Moraxella canis CCUG 8415A 8415T1, a genome-scale metabolic model of Moraxella canis CCUG 8415A 8415T1, version 2.01. It holds 9 reactions and 7 genes.
Reactions are grouped by the subsystem they have in other AGORA2 strains.

1. Deoxyribokinase (DRBK), EC 2.7.1.15
   ATP + 2-deoxy-D-ribose -> 2-deoxy-D-ribose 5-phosphate(2-) + ADP + H+  (cytoplasm)
   Genes: B0180_RS08190

2. Sedoheptulose 1,7-bisphosphate D-glyceraldehyde-3-phosphate-lyase (FBA3), EC 4.1.2.13
   Sedoheptulose 1,7-bisphosphate <-> Dihydroxyacetone phosphate + D-Erythrose 4-phosphate  (cytoplasm)
   Genes: B0180_RS07430

3. Transaldolase (TALA), EC 2.2.1.2
   Glyceraldehyde 3-phosphate + Sedoheptulose 7-phosphate <-> D-Erythrose 4-phosphate + D-Fructose 6-phosphate  (cytoplasm)
   Genes: B0180_RS06820

4. Transketolase (TKT2), EC 2.2.1.1
   D-Erythrose 4-phosphate + D-xylulose 5-phosphate(2-) <-> D-Fructose 6-phosphate + Glyceraldehyde 3-phosphate  (cytoplasm)
   Genes: B0180_RS00655

5. Transketolase (TKT1), EC 2.2.1.1
   alpha-D-Ribose 5-phosphate + D-xylulose 5-phosphate(2-) <-> Glyceraldehyde 3-phosphate + Sedoheptulose 7-phosphate  (cytoplasm)
   Genes: B0180_RS00655

6. Ribokinase (RBK), EC 2.7.1.15
   ATP + D-ribose -> ADP + H+ + alpha-D-Ribose 5-phosphate  (cytoplasm)
   Genes: B0180_RS08190

7. Phosphoribosylpyrophosphate Synthetase (PRPPS), EC 2.7.6.1
   ATP + alpha-D-Ribose 5-phosphate <-> AMP + H+ + 5-Phospho-alpha-D-ribose 1-diphosphate  (cytoplasm)
   Genes: B0180_RS04130

8. Ribose-5-Phosphate Isomerase (RPI), EC 5.3.1.6
   alpha-D-Ribose 5-phosphate <-> D-ribulose 5-phosphate(2-)  (cytoplasm)
   Genes: B0180_RS07695

9. Ribulose 5-Phosphate 3-Epimerase (RPE), EC 5.1.3.1
   D-ribulose 5-phosphate(2-) <-> D-xylulose 5-phosphate(2-)  (cytoplasm)
   Genes: B0180_RS07670